Pathway: Aminoacyl-tRNA biosynthesis - Pseudomonas mucidolens
KEGG pathway pmud00970
Organism: Pseudomonas mucidolens (Prokaryotes > Bacteria > other Gammaproteobacteria > Pseudomonas)
Genes are placed on KEGG's reference pathway by orthology. The organism may not use every step.
Class: Genetic Information Processing > Translation

Reactions
* L-Tyrosine => L-Tyrosyl-tRNA(Tyr). ATP + L-Tyrosine + tRNA(Tyr) <=> AMP + Diphosphate + L-Tyrosyl-tRNA(Tyr) (R02918, EC 6.1.1.1). Catalysed by tyrosyl-tRNA synthetase: tyrS (NCTC8068_04816).
* L-Alanine => L-Alanyl-tRNA. ATP + L-Alanine + tRNA(Ala) <=> AMP + Diphosphate + L-Alanyl-tRNA (R03038, EC 6.1.1.7). Catalysed by alanyl-tRNA synthetase: alaS_3 (NCTC8068_03944).
* L-Arginine => L-Arginyl-tRNA(Arg). ATP + L-Arginine + tRNA(Arg) <=> AMP + Diphosphate + L-Arginyl-tRNA(Arg) (R03646, EC 6.1.1.19). Catalysed by arginyl-tRNA synthetase: argS (NCTC8068_00409).
* L-Asparaginyl-tRNA(Asn) => L-Aspartyl-tRNA(Asn). L-Asparaginyl-tRNA(Asn) + L-Glutamate + Orthophosphate + ADP <=> L-Aspartyl-tRNA(Asn) + L-Glutamine + ATP + H2O (R04212, EC 6.3.5.6). Catalysed by aspartyl-tRNA(Asn)/glutamyl-tRNA(Gln) amidotransferase subunit A: mdlY (NCTC8068_04277), gatA_2 (NCTC8068_04444); aspartyl-tRNA(Asn)/glutamyl-tRNA(Gln) amidotransferase subunit B: gatB (NCTC8068_04445); aspartyl-tRNA(Asn)/glutamyl-tRNA(Gln) amidotransferase subunit C: gatC (NCTC8068_04443).
* L-Cysteine => L-Cysteinyl-tRNA(Cys). ATP + L-Cysteine + tRNA(Cys) <=> AMP + Diphosphate + L-Cysteinyl-tRNA(Cys) (R03650, EC 6.1.1.16). Catalysed by cysteinyl-tRNA synthetase: cysS (NCTC8068_03098).
* L-Glutamine => Glutaminyl-tRNA. ATP + L-Glutamine + tRNA(Gln) <=> AMP + Diphosphate + Glutaminyl-tRNA (R03652, EC 6.1.1.18). Catalysed by glutaminyl-tRNA synthetase: glnS (NCTC8068_03099).
* Glutaminyl-tRNA => L-Glutamyl-tRNA(Gln). Glutaminyl-tRNA + L-Glutamate + Orthophosphate + ADP <=> L-Glutamyl-tRNA(Gln) + L-Glutamine + ATP + H2O (R03905, EC 6.3.5.7). Catalysed by aspartyl-tRNA(Asn)/glutamyl-tRNA(Gln) amidotransferase subunit A: mdlY, gatA_2; aspartyl-tRNA(Asn)/glutamyl-tRNA(Gln) amidotransferase subunit B: gatB; aspartyl-tRNA(Asn)/glutamyl-tRNA(Gln) amidotransferase subunit C: gatC.
* Glycine => Glycyl-tRNA(Gly). ATP + Glycine + tRNA(Gly) <=> AMP + Diphosphate + Glycyl-tRNA(Gly) (R03654, EC 6.1.1.14). Catalysed by glycyl-tRNA synthetase alpha chain: glyQ (NCTC8068_00012); glycyl-tRNA synthetase beta chain: glyS (NCTC8068_00011).
* L-Histidine => L-Histidyl-tRNA(His). ATP + L-Histidine + tRNA(His) <=> AMP + Diphosphate + L-Histidyl-tRNA(His) (R03655, EC 6.1.1.21). Catalysed by histidyl-tRNA synthetase: hisS (NCTC8068_01065).
* L-Isoleucine => L-Isoleucyl-tRNA(Ile). ATP + L-Isoleucine + tRNA(Ile) <=> AMP + Diphosphate + L-Isoleucyl-tRNA(Ile) (R03656, EC 6.1.1.5). Catalysed by isoleucyl-tRNA synthetase: ileS (NCTC8068_04533).
* L-Leucine => L-Leucyl-tRNA. ATP + L-Leucine + tRNA(Leu) <=> AMP + Diphosphate + L-Leucyl-tRNA (R03657, EC 6.1.1.4). Catalysed by leucyl-tRNA synthetase: leuS (NCTC8068_04631).
* L-Lysine => L-Lysyl-tRNA. ATP + L-Lysine + tRNA(Lys) <=> AMP + Diphosphate + L-Lysyl-tRNA (R03658, EC 6.1.1.6). Catalysed by lysyl-tRNA synthetase, class II: lysU (NCTC8068_01142).
* L-Methionine => L-Methionyl-tRNA. ATP + L-Methionine + tRNA(Met) <=> AMP + Diphosphate + L-Methionyl-tRNA (R03659, EC 6.1.1.10). Catalysed by methionyl-tRNA synthetase: metG (NCTC8068_04213).
* L-Methionyl-tRNA + 10-Formyltetrahydrofolate <=> Tetrahydrofolate + N-Formylmethionyl-tRNA (R03940, EC 2.1.2.9). Catalysed by methionyl-tRNA formyltransferase: fmt (NCTC8068_00018).
* L-Phenylalanine => L-Phenylalanyl-tRNA(Phe). ATP + L-Phenylalanine + tRNA(Phe) <=> AMP + Diphosphate + L-Phenylalanyl-tRNA(Phe) (R03660, EC 6.1.1.20). Catalysed by phenylalanyl-tRNA synthetase alpha chain: pheS (NCTC8068_03411); phenylalanyl-tRNA synthetase beta chain: pheT (NCTC8068_03410).
* L-Proline => L-Prolyl-tRNA(Pro). ATP + L-Proline + tRNA(Pro) <=> AMP + Diphosphate + L-Prolyl-tRNA(Pro) (R03661, EC 6.1.1.15). Catalysed by prolyl-tRNA synthetase: proS (NCTC8068_04165).
* L-Serine => L-Seryl-tRNA(Ser). ATP + L-Serine + tRNA(Ser) <=> AMP + Diphosphate + L-Seryl-tRNA(Ser) (R03662, EC 6.1.1.11). Catalysed by seryl-tRNA synthetase: serS (NCTC8068_03050).
* L-Threonine => L-Threonyl-tRNA(Thr). ATP + L-Threonine + tRNA(Thr) <=> AMP + Diphosphate + L-Threonyl-tRNA(Thr) (R03663, EC 6.1.1.3). Catalysed by threonyl-tRNA synthetase: thrS (NCTC8068_03415).
* L-Tryptophan => L-Tryptophanyl-tRNA(Trp). ATP + L-Tryptophan + tRNA(Trp) <=> AMP + Diphosphate + L-Tryptophanyl-tRNA(Trp) (R03664, EC 6.1.1.2). Catalysed by tryptophanyl-tRNA synthetase: trpS (NCTC8068_04466).
* L-Valine => L-Valyl-tRNA(Val). ATP + L-Valine + tRNA(Val) <=> AMP + Diphosphate + L-Valyl-tRNA(Val) (R03665, EC 6.1.1.9). Catalysed by valyl-tRNA synthetase: valS (NCTC8068_04296).
* L-Aspartate => L-Aspartyl-tRNA(Asp). tRNA(Asp) + L-Aspartate + ATP <=> L-Aspartyl-tRNA(Asp) + Diphosphate + AMP (R05577, EC 6.1.1.12). Catalysed by aspartyl-tRNA synthetase: aspS (NCTC8068_04088).
* L-Glutamate => L-Glutamyl-tRNA(Glu). tRNA(Glu) + L-Glutamate + ATP <=> L-Glutamyl-tRNA(Glu) + Diphosphate + AMP (R05578, EC 6.1.1.17). Catalysed by glutamyl-tRNA synthetase: gltX (NCTC8068_03475).
* L-Serine => L-Seryl-tRNA(Sec). ATP + L-Serine + tRNA(Sec) <=> AMP + Diphosphate + L-Seryl-tRNA(Sec) (R08218, EC 6.1.1.11). Catalysed by seryl-tRNA synthetase: serS.

Other genes on the map
* NCTC8068_03472: tRNA-Ala [K14218]
* NCTC8068_00116: tRNA-Ala [K14218]
* NCTC8068_00665: tRNA-Ala [K14218]
* NCTC8068_00815: tRNA-Ala [K14218]
* NCTC8068_01913: tRNA-Ala [K14218]
* NCTC8068_03474: tRNA-Ala [K14218]
* NCTC8068_04813: tRNA-Ala [K14218]
* NCTC8068_03159: tRNA-Arg [K14219]
* NCTC8068_03939: tRNA-Arg [K14219]
* NCTC8068_03933: tRNA-Arg [K14219]
* NCTC8068_00206: tRNA-Arg [K14219]
* NCTC8068_03940: tRNA-Arg [K14219]
* NCTC8068_04518: tRNA-Asn [K14220]
* NCTC8068_03504: tRNA-Asn [K14220]
* NCTC8068_03441: tRNA-Asp [K14221]
* NCTC8068_03442: tRNA-Asp [K14221]
* NCTC8068_03658: tRNA-Asp [K14221]
* NCTC8068_03660: tRNA-Asp [K14221]
* NCTC8068_02833: tRNA-Cys [K14222]
* NCTC8068_00918: tRNA-Gln [K14223]
* NCTC8068_03471: tRNA-Glu [K14224]
* NCTC8068_03473: tRNA-Glu [K14224]
* NCTC8068_03680: tRNA-Glu [K14224]
* NCTC8068_03682: tRNA-Glu [K14224]
* NCTC8068_01311: tRNA-Gly [K14225]
* NCTC8068_04806: tRNA-Gly [K14225]
* NCTC8068_02023: tRNA-Gly [K14225]
* NCTC8068_03679: tRNA-Gly [K14225]
* NCTC8068_03681: tRNA-Gly [K14225]
* NCTC8068_03156: tRNA-His [K14226]
* NCTC8068_03158: tRNA-His [K14226]
* NCTC8068_00115: tRNA-Ile [K14227]
* NCTC8068_00664: tRNA-Ile [K14227]
* NCTC8068_00814: tRNA-Ile [K14227]
* NCTC8068_01912: tRNA-Ile [K14227]
* NCTC8068_04814: tRNA-Ile [K14227]
* NCTC8068_03157: tRNA-Leu [K14228]
* NCTC8068_00769: tRNA-Leu [K14228]
* NCTC8068_01042: tRNA-Leu [K14228]
* NCTC8068_02229: tRNA-Leu [K14228]
* NCTC8068_00532: tRNA-Ser [K14228]
* NCTC8068_00533: tRNA-Ser [K14228]
* NCTC8068_04074: tRNA-Lys [K14229]
* NCTC8068_04516: tRNA-Lys [K14229]
* NCTC8068_04168: tRNA-Met [K14230]
* NCTC8068_00887: tRNA-Met [K14230]
* NCTC8068_04869: tRNA-Met [K14230]
* NCTC8068_00770: tRNA-Met [K14230]
* NCTC8068_04169: tRNA-Met [K14230]
* NCTC8068_00329: tRNA-Phe [K14231]
* NCTC8068_04515: tRNA-Pro [K14232]
* NCTC8068_03407: tRNA-Pro [K14232]
* NCTC8068_04517: tRNA-Pro [K14232]
* NCTC8068_01509: tRNA-Ser [K14233]
* NCTC8068_03941: tRNA-Ser [K14233]
* NCTC8068_01342: tRNA-Ser [K14233]
* NCTC8068_03041: tRNA-Ser [K14233]
* NCTC8068_04503: tRNA-Thr [K14234]
* NCTC8068_00310: tRNA-Thr [K14234]
* NCTC8068_04805: tRNA-Thr [K14234]
* NCTC8068_04804: tRNA-Trp [K14235]
* NCTC8068_04807: tRNA-Tyr [K14236]
* NCTC8068_03443: tRNA-Val [K14237]
* NCTC8068_03439: tRNA-Val [K14237]
* NCTC8068_03659: tRNA-Val [K14237]
* NCTC8068_03661: tRNA-Val [K14237]
